NAD metabolism in Klebsiella oxytoca CAV1099
Subsystem of AGORA2 Klebsiella oxytoca CAV1099, a genome-scale metabolic model of Klebsiella oxytoca CAV1099, version 2.01. It holds 18 reactions and 20 genes.
Reactions are grouped by the subsystem they have in other AGORA2 strains.

1. L-aspartate oxidase, EC 1.4.3.16
   L-aspartate + H2O + O2 => Hydrogen peroxide + Ammonium + Oxaloacetate  (cytoplasm)
   Genes: Klebsiella_oxytoca_CAV1099__.RAST.CDS.4995

2. L-aspartate oxidase, EC 1.4.3.16
   L-aspartate + Fumarate => H+ + Iminoaspartate + Succinate  (cytoplasm)

3. quinolinate synthase, EC 4.1.99.-
   Dihydroxyacetone phosphate + Iminoaspartate => 2 H2O + phosphate + quinolinate(2-)  (cytoplasm)
   Genes: Klebsiella_oxytoca_CAV1099__.RAST.CDS.1673

4. Nicotinate-Nucleotide Diphosphorylase (Carboxylating), EC 2.4.2.19
   2 H+ + 5-Phospho-alpha-D-ribose 1-diphosphate + quinolinate(2-) => CO2 + Nicotinate D-ribonucleotide + Diphosphate  (cytoplasm)
   Genes: Klebsiella_oxytoca_CAV1099__.RAST.CDS.2566

5. Nicotinate-Nucleotide Adenylyltransferase, EC 2.7.7.1, 2.7.7.18
   ATP + H+ + Nicotinate D-ribonucleotide => Deamino-NAD+ + Diphosphate  (cytoplasm)
   Genes: Klebsiella_oxytoca_CAV1099__.RAST.CDS.1778

6. NAD synthase (nh3), EC 6.3.1.5, 6.3.5.1
   ATP + Deamino-NAD+ + Ammonium => AMP + H+ + NAD+ + Diphosphate  (cytoplasm)
   Genes: Klebsiella_oxytoca_CAV1099__.RAST.CDS.1065

7. Nicotinate-nucleotide dimethylbenzimidazole phosphoribosyltransferase, EC 2.4.2.21
   5,6-Dimethylbenzimidazole + Nicotinate D-ribonucleotide => N1-(5-Phospho-alpha-D-ribosyl)-5,6-dimethylbenzimidazole + H+ + Nicotinate  (cytoplasm)
   Genes: Klebsiella_oxytoca_CAV1099__.RAST.CDS.4689

8. NAPRTase, EC 2.4.2.11
   H+ + Nicotinate + 5-Phospho-alpha-D-ribose 1-diphosphate => Nicotinate D-ribonucleotide + Diphosphate  (cytoplasm)
   Genes: Klebsiella_oxytoca_CAV1099__.RAST.CDS.1459

9. Nicotinate D-Ribonucleotide Phosphohydrolase, EC 3.1.3.-, 3.1.3.5
   H2O + Nicotinate D-ribonucleotide => Nicotinate D-ribonucleoside + phosphate  (cytoplasm)
   Genes: Klebsiella_oxytoca_CAV1099__.RAST.CDS.2124 or Klebsiella_oxytoca_CAV1099__.RAST.CDS.3350

10. nucleotide phosphatase, EC 2.4.2.1
   H+ + Nicotinate + alpha-D-Ribose 1-phosphate <=> Nicotinate D-ribonucleoside + phosphate  (cytoplasm)
   Genes: Klebsiella_oxytoca_CAV1099__.RAST.CDS.2003 or Klebsiella_oxytoca_CAV1099__.RAST.CDS.2726 or Klebsiella_oxytoca_CAV1099__.RAST.CDS.1122

11. L-aspartate oxidase, EC 1.4.3.16
   L-aspartate + O2 => Hydrogen peroxide + H+ + Iminoaspartate  (cytoplasm)
   Genes: Klebsiella_oxytoca_CAV1099__.RAST.CDS.4995

12. NAD Kinase, EC 2.7.1.23
   ATP + NAD+ => ADP + H+ + NADP+  (cytoplasm)
   Genes: Klebsiella_oxytoca_CAV1099__.RAST.CDS.4958

13. NAD kinase (dTTP), EC 2.7.1.23
   dTTP + NAD+ => dTDP + H+ + NADP+  (cytoplasm)
   Genes: Klebsiella_oxytoca_CAV1099__.RAST.CDS.4958

14. nicotinamide-nucleotide adenylyltransferase, EC 2.7.7.1, 2.7.7.18
   ATP + H+ + NMN => NAD+ + Diphosphate  (cytoplasm)
   Genes: Klebsiella_oxytoca_CAV1099__.RAST.CDS.2721

15. NMN phosphatase, EC 3.1.3.2
   ADP + H+ + NMN => ATP + N-Ribosylnicotinamide  (cytoplasm)
   Genes: Klebsiella_oxytoca_CAV1099__.RAST.CDS.2721

16. Purine-Nucleoside Phosphorylase, EC 2.4.2.-, 2.4.2.1
   phosphate + N-Ribosylnicotinamide <=> H+ + Nicotinamide + alpha-D-Ribose 1-phosphate  (cytoplasm)
   Genes: Klebsiella_oxytoca_CAV1099__.RAST.CDS.2003 or Klebsiella_oxytoca_CAV1099__.RAST.CDS.2726 or Klebsiella_oxytoca_CAV1099__.RAST.CDS.1122 or Klebsiella_oxytoca_CAV1099__.RAST.CDS.3310

17. nicotinamidase, EC 3.5.1.19
   H2O + Nicotinamide => Nicotinate + Ammonium  (cytoplasm)
   Genes: Klebsiella_oxytoca_CAV1099__.RAST.CDS.857 or Klebsiella_oxytoca_CAV1099__.RAST.CDS.1096

18. NAD(P) transhydrogenase (B-specific), EC 1.6.1.1
   NAD+ + NADPH <=> NADH + NADP+  (cytoplasm)
   Genes: Klebsiella_oxytoca_CAV1099__.RAST.CDS.3331 or Klebsiella_oxytoca_CAV1099__.RAST.CDS.244 or Klebsiella_oxytoca_CAV1099__.RAST.CDS.245

Genes: Klebsiella_oxytoca_CAV1099__.RAST.CDS.4995, Klebsiella_oxytoca_CAV1099__.RAST.CDS.4958, Klebsiella_oxytoca_CAV1099__.RAST.CDS.1065, Klebsiella_oxytoca_CAV1099__.RAST.CDS.1459, Klebsiella_oxytoca_CAV1099__.RAST.CDS.2721, Klebsiella_oxytoca_CAV1099__.RAST.CDS.857, Klebsiella_oxytoca_CAV1099__.RAST.CDS.1096, Klebsiella_oxytoca_CAV1099__.RAST.CDS.1778, Klebsiella_oxytoca_CAV1099__.RAST.CDS.4689, Klebsiella_oxytoca_CAV1099__.RAST.CDS.2566, Klebsiella_oxytoca_CAV1099__.RAST.CDS.2003, Klebsiella_oxytoca_CAV1099__.RAST.CDS.2726, Klebsiella_oxytoca_CAV1099__.RAST.CDS.1122, Klebsiella_oxytoca_CAV1099__.RAST.CDS.2124, Klebsiella_oxytoca_CAV1099__.RAST.CDS.3350, Klebsiella_oxytoca_CAV1099__.RAST.CDS.3310, Klebsiella_oxytoca_CAV1099__.RAST.CDS.1673, Klebsiella_oxytoca_CAV1099__.RAST.CDS.3331, Klebsiella_oxytoca_CAV1099__.RAST.CDS.244, Klebsiella_oxytoca_CAV1099__.RAST.CDS.245